# Nucleotide excision repair - Lactobacillus iners
KEGG pathway lid03420
Organism: Lactobacillus iners (Prokaryotes > Bacteria > Bacilli > Lactobacillus)
Projected from a reference pathway through KEGG orthologs, so not all of it need apply to this organism.
Class: Genetic Information Processing > Replication and repair

Genes:
  uvrB (GYK47_00230): excinuclease ABC subunit UvrB [K03702]
  uvrC (GYK47_02290): excinuclease ABC subunit UvrC [K03703]
  GYK47_04815: AAA family ATPase [K03657; EC 5.6.2.4]
  pcrA (GYK47_00480): DNA helicase PcrA [K03657; EC 5.6.2.4]
  ligA (GYK47_00485): NAD-dependent DNA ligase LigA [K01972; EC 6.5.1.2]
